Vitamins and Cofactor Biosynthesis in Arenimonas oryziterrae DSM 21050 YC6267
Subsystem of EMBL GEMs Arenimonas oryziterrae DSM 21050 YC6267, a genome-scale metabolic model of Arenimonas oryziterrae DSM 21050 YC6267. It holds 5 reactions and 3 genes.
The model file names no subsystems; reactions are grouped by the subsystem or pathway that their identifiers have in BiGG, VMH, KEGG or MetaCyc, so a group may be only a fragment of its pathway.

1. Hydroxymethylpyrimidine kinase (CTP) (HMPK2)
   4-Amino-5-hydroxymethyl-2-methylpyrimidine + CTP → 4-Amino-2-methyl-5-phosphomethylpyrimidine + CDP + H+  (cytosol)
   Genes: WP_022967874.1

2. Hydroxymethylpyrimidine kinase (UTP) (HMPK3)
   4-Amino-5-hydroxymethyl-2-methylpyrimidine + UTP → 4-Amino-2-methyl-5-phosphomethylpyrimidine + H+ + UDP  (cytosol)
   Genes: WP_022967874.1

3. Hydroxymethylpyrimidine kinase (GTP) (HMPK4)
   4-Amino-5-hydroxymethyl-2-methylpyrimidine + GTP → 4-Amino-2-methyl-5-phosphomethylpyrimidine + GDP + H+  (cytosol)
   Genes: WP_022967874.1

4. 2C-methyl-D-erythritol 2,4 cyclodiphosphate dehydratase (MECDPDH4)
   2-C-methyl-D-erythritol 2,4-cyclodiphosphate + H+ + Ferredoxin (reduced form 4:2) → 1-hydroxy-2-methyl-2-(E)-butenyl 4-diphosphate + H2O + Ferredoxin (oxidized form 4:2)  (cytosol)
   Genes: WP_022967677.1

5. Phosphopantothenate-cysteine ligase (PPNCL), EC 6.3.2.5
   D-4'-Phosphopantothenate + CTP + L-Cysteine → N-((R)-4-Phosphopantothenoyl)-L-cysteine + CDP + H+ + Phosphate  (cytosol)
   Genes: WP_022969764.1

Genes: WP_022967874.1, WP_022967677.1, WP_022969764.1